AGORA2 Pseudoxanthomonas mexicana CCH9 G4: Heme synthesis
Organism: Pseudoxanthomonas mexicana CCH9 G4
9 reactions and 8 genes.
Reactions are grouped by the subsystem they have in other AGORA2 strains.

1. Ferrochelatase, Cytosol
   Fe2+ + Protoporphyrin → 2 H+ + Protoheme  (cytoplasm)
   Genes: AX730_RS06495

2. Heme O synthase, EC 2.5.1.-
   Farnesyl diphosphate + H2O + Protoheme → Heme O + Diphosphate  (cytoplasm)
   Genes: AX730_RS07890

3. glutamate-1-semialdehyde aminotransferase, EC 5.4.3.8
   L-Glutamate 1-semialdehyde ⇌ 5-Amino-4-oxopentanoate  (cytoplasm)
   Genes: AX730_RS13885

4. Porphobilinogen Synthase, EC 4.2.1.24
   2 5-Amino-4-oxopentanoate → 2 H2O + H+ + Porphobilinogen  (cytoplasm)
   Genes: AX730_RS02555

5. Hydroxymethylbilane Synthase, EC 2.5.1.61, 4.3.1.8
   H2O + 4 Porphobilinogen → Hydroxymethylbilane + 4 Ammonium  (cytoplasm)
   Genes: AX730_RS13145

6. Uroporphyrinogen-Iii Synthase, EC 4.2.1.75
   Hydroxymethylbilane → H2O + Uroporphyrinogen III  (cytoplasm)
   Genes: AX730_RS15735

7. Uroporphyrinogen Decarboxylase (Uroporphyrinogen Iii), EC 4.1.1.37
   4 H+ + Uroporphyrinogen III → 4 CO2 + Coproporphyrinogen III  (cytoplasm)
   Genes: AX730_RS03930

8. Coproporphyrinogen Oxidase (O2 Required), EC 1.3.3.3
   Coproporphyrinogen III + 2 H+ + O2 → 2 CO2 + 2 H2O + Protoporphyrinogen IX  (cytoplasm)
   Genes: AX730_RS00785

9. uroporphyrinogen decarboxylase (uroporphyrinogen I), EC 4.1.1.37
   UroporphyrinogenI + 4 H+ → 4 CO2 + Coproporphyrinogen I  (cytoplasm)
   Genes: AX730_RS03930

Genes: AX730_RS00785, AX730_RS06495, AX730_RS13885, AX730_RS07890, AX730_RS13145, AX730_RS02555, AX730_RS15735, AX730_RS03930